pyrimidine deoxyribonucleotides de novo biosynthesis I in Chlorella ohadii
Subsystem of Chlorella Ohadii GEM (fayazsoleymani/c_ohadii_GEM), a genome-scale metabolic model of Chlorella ohadii. It holds 7 reactions and 12 genes.

- dTDP + ATP -> dTTP + ADP in the cytoplasm. dTDP kinase (EC 2.7.4.6), encoded by (KAI7844367.1 and KAI7845218.1 and KAI7845554.1) or KAI7839914.1 or KAI7840054.1.
- dUMP + METHYLENE-THF-GLU-N -> DIHYDROFOLATE-GLU-N + dTMP in the cytoplasm. thymidylate synthase;5,10-methylenetetrahydrofolate:dUMP C-methyltransferase;dTMP synthase (EC 2.1.1.45), encoded by KAI7835631.1 or KAI7835628.1.
- H2O + dUTP -> H+ + diphosphate + dUMP in the mitochondrion. dUTP diphosphatase;dUTP pyrophosphohydrolase;deoxyuridine 5'-triphosphate nucleotidohydrolase (EC 3.6.1.23, 3.6.1.9), encoded by KAI7844965.1.
- Red-Thioredoxin + UDP -> dUDP + Ox-Thioredoxin + H2O in the cytoplasm. UDP reductase (EC 1.17.4.1), encoded by KAI7841796.1 or KAI7836306.1 or KAI7846232.1 or KAI7846233.1.
- dUDP + ATP -> dUTP + ADP in the cytoplasm. dUDP kinase (EC 2.7.4.6), encoded by (KAI7844367.1 and KAI7845218.1) or KAI7840054.1.
- CDP + Red-Thioredoxin -> dCDP + Ox-Thioredoxin + H2O in the cytoplasm. CDP reductase (EC 1.17.4.1), encoded by KAI7841796.1 or KAI7836306.1 or KAI7846232.1 or KAI7846233.1.
- dCDP + ATP -> ADP + dCTP in the cytoplasm. dCDP kinase (EC 2.7.4.6), encoded by (KAI7844367.1 and KAI7845218.1 and KAI7845554.1) or KAI7839914.1 or KAI7840054.1.

Genes: KAI7844367.1, KAI7845218.1, KAI7845554.1, KAI7839914.1, KAI7840054.1, KAI7835631.1, KAI7835628.1, KAI7844965.1, KAI7841796.1, KAI7836306.1, KAI7846232.1, KAI7846233.1